# Degradation of flavonoids - Chryseobacterium bernardetii
KEGG pathway cben00946
Organism: Chryseobacterium bernardetii (Prokaryotes > Bacteria > Bacteroidota > Chryseobacterium)
The steps and any description are KEGG's general ones. This genome's genes are matched to them by orthology.
Class: Metabolism > Biosynthesis of other secondary metabolites

Flavonoids are polyphenolic compounds with the C6-C3-C6 skeleton structure. Natural flavonoids, including their O-glycoside and C-glycoside forms, are synthesized as plant secondary metabolites and thus ubiquitously found in foods of plant origin. Because of the potential health benefits of dietary flavonoids, there has been much interest in characterizing the involvement of gut microbiome and identifying key metabolites and their interactions. For example, equol metabolized from soy products is known to have estrogenic activity.

Reactions
* Daidzin => Daidzein. Daidzin + H2O <=> Daidzein + beta-D-Glucose (R13051, EC 3.2.1.21). Catalysed by beta-glucosidase: EG339_15215, bglX (EG339_16560), bglX (EG339_20600), EG339_22200.
* Genistin => Genistein. Genistin + H2O <=> Genistein + beta-D-Glucose (R13052, EC 3.2.1.21). Catalysed by beta-glucosidase: EG339_15215, bglX, EG339_22200.
* Isoquercitrin => Quercetin. Isoquercitrin + H2O <=> Quercetin + beta-D-Glucose (R13065, EC 3.2.1.21). Catalysed by beta-glucosidase: EG339_15215, bglX, EG339_22200.
* Naringenin 7-O-beta-D-glucoside => Naringenin. Naringenin 7-O-beta-D-glucoside + H2O <=> Naringenin + beta-D-Glucose (R13081, EC 3.2.1.21). Catalysed by beta-glucosidase: EG339_15215, bglX, EG339_22200.
